Organism: Mus musculus
Source: Rat Genome Database disease ontology annotations
Evidence codes: ISO sequence orthology

Genes annotated directly (4):
- mt-Th (tRNA histidine, mitochondrial): ISO from ClinVar PMID:14967777
- mt-Tl1 (tRNA leucine 1, mitochondrial): ISO from ClinVar PMID:10799437
- mt-Ts1 (tRNA serine 1, mitochondrial): ISO from ClinVar PMID:17894844
- mt-Ts2 (tRNA serine 2, mitochondrial): ISO from ClinVar PMID:16950817

Disease: MERRF/MELAS Overlap Syndrome
A mitochondrial encephalomyopathy which features symptoms of either MERFF or MELAS Syndrome or both.
Identifier: DOID:9003712
Parent terms: is a MERRF Syndrome; is a MELAS syndrome
